Organism: Rhizobium sophoriradicis. Proteins placed by automatic annotation (unreviewed entries).

Member: thymidylate synthase (EC 2.1.1.45). Genes: thyA (CPT34_16395, A0A2A5KSY1)
  dUMP + (6R)-5,10-methylene-5,6,7,8-tetrahydrofolate = 7,8-dihydrofolate + dTMP [RHEA:12104]

Pathway: dTTP biosynthesis (pyrimidine metabolism) in Rhizobium sophoriradicis.
